# Purine metabolism - Pedobacter paludisoli MW01-1-1
KEGG pathway pedm00230
Organism: Pedobacter paludisoli MW01-1-1 (Prokaryotes > Bacteria > Bacteroidota > Sphingobacteriales)
The steps and any description are KEGG's general ones. This genome's genes are matched to them by orthology.
Only part of this genome's gene assignments is listed here.
Class: Metabolism > Nucleotide metabolism

Reactions
* 5'-Phosphoribosyl-N-formylglycinamide => 2-(Formamido)-N1-(5'-phosphoribosyl)acetamidine. ATP + 5'-Phosphoribosyl-N-formylglycinamide + L-Glutamine + H2O <=> ADP + Orthophosphate + 2-(Formamido)-N1-(5'-phosphoribosyl)acetamidine + L-Glutamate (R04463, EC 6.3.5.3). Catalysed by phosphoribosylformylglycinamidine synthase: purL (ACJVDK_05165).
* 1-(5'-Phosphoribosyl)-5-amino-4-imidazolecarboxamide => 1-(5'-Phosphoribosyl)-5-formamido-4-imidazolecarboxamide. 10-Formyltetrahydrofolate + 1-(5'-Phosphoribosyl)-5-amino-4-imidazolecarboxamide <=> Tetrahydrofolate + 1-(5'-Phosphoribosyl)-5-formamido-4-imidazolecarboxamide (R04560, EC 2.1.2.3). Catalysed by phosphoribosylaminoimidazolecarboxamide formyltransferase / IMP cyclohydrolase: purH (ACJVDK_08515).
* 1-(5'-Phosphoribosyl)-5-formamido-4-imidazolecarboxamide <=> IMP. IMP + H2O <=> 1-(5'-Phosphoribosyl)-5-formamido-4-imidazolecarboxamide (R01127, EC 3.5.4.10). Catalysed by phosphoribosylaminoimidazolecarboxamide formyltransferase / IMP cyclohydrolase: purH.
* Xanthosine 5'-phosphate => GMP. ATP + Xanthosine 5'-phosphate + Ammonia <=> AMP + Diphosphate + GMP (R01230, EC 6.3.5.2). Catalysed by GMP synthase (glutamine-hydrolysing): guaA (ACJVDK_08835).
* Xanthosine 5'-phosphate => GMP. ATP + Xanthosine 5'-phosphate + L-Glutamine + H2O <=> AMP + Diphosphate + GMP + L-Glutamate (R01231, EC 6.3.5.2). Catalysed by GMP synthase (glutamine-hydrolysing): guaA.
* Hypoxanthine => IMP. IMP + Diphosphate <=> Hypoxanthine + 5-Phospho-alpha-D-ribose 1-diphosphate (R01132, EC 2.4.2.8). Catalysed by hypoxanthine phosphoribosyltransferase: hpt (ACJVDK_13440).
* Xanthine => Xanthosine 5'-phosphate. Xanthosine 5'-phosphate + Diphosphate <=> Xanthine + 5-Phospho-alpha-D-ribose 1-diphosphate (R02142, EC 2.4.2.8). Catalysed by hypoxanthine phosphoribosyltransferase: hpt.
* Guanine => GMP. GMP + Diphosphate <=> Guanine + 5-Phospho-alpha-D-ribose 1-diphosphate (R01229, EC 2.4.2.8). Catalysed by hypoxanthine phosphoribosyltransferase: hpt.
* Sulfate => Adenylyl sulfate. ATP + Sulfate <=> Diphosphate + Adenylyl sulfate (R00529, EC 2.7.7.4). Catalysed by sulfate adenylyltransferase subunit 2: cysD (ACJVDK_01475).

Modules complete in this genome
* De novo purine biosynthesis, PRPP + glutamine => IMP (M00048)
